Organism: Arabidopsis thaliana
Source: MapMan bin assignment (Mercator4 X4, Ensembl Plants 39)

Genes assigned to this bin (5):
AT3G57120 CERK1 LYK2 LYK4 LYK5

MapMan bin: Protein modification > phosphorylation > TKL kinase superfamily > LysM kinase
Identifier: 18.8.1.21
Parent bin: Protein modification > phosphorylation > TKL kinase superfamily
